Pyridoxal 5'-phosphate salvage in Falcunculus frontatus

Class: Cofactor metabolism. Proteins placed by automatic annotation (unreviewed entries).

Sub-pathway: pyridoxal 5'-phosphate from pyridoxal
Step 1 of 1: pyridoxal kinase (EC 2.7.1.35). Genes: Pdxk (FALFRO_R07136, A0A7K6L1E1)
  pyridoxal + ATP = pyridoxal 5'-phosphate + ADP + H(+) [RHEA:10224]
  pyridoxine + ATP = pyridoxine 5'-phosphate + ADP + H(+) [RHEA:25108]
  pyridoxamine + ATP = pyridoxamine 5'-phosphate + ADP + H(+) [RHEA:25104]
